Tetrahydrofolate interconversion in Perkinsus marinus ATCC 50983

Class: One-carbon metabolism. Proteins placed by automatic annotation (unreviewed entries).

Member: glycine hydroxymethyltransferase (EC 2.1.2.1). Genes: Pmar_PMAR022315 (C5KDR7), Pmar_PMAR000061 (C5KPS8), Pmar_PMAR002984 (C5LR27)
  (6R)-5,10-methylene-5,6,7,8-tetrahydrofolate + glycine + H2O = (6S)-5,6,7,8-tetrahydrofolate + L-serine [RHEA:15481]
Other members. Genes: Pmar_PMAR010241 (C5K575), Pmar_PMAR026791 (C5KFS0), Pmar_PMAR000722 (C5KXG5), Pmar_PMAR013134 (C5L500), Pmar_PMAR027832 (C5LD76)
